Target: B3galt2
Organism: Mus musculus (translated from human by orthology)
Evidence: text mining, prediction, high-throughput screens or automatic expansion of pathway diagrams; not curated as such by hand
Identifier: O54905
Protein name: Beta-1,3-galactosyltransferase 2

Text-mined or predicted regulation:
1. Transcription factors without a cited paper, each regulates transcription of B3galt2: Bcl11a, Ep300, Nanog, Usf1 [ENCODE-distal]; Ctcf, Foxa1 [PAZAR, DoRothEA confidence D]